Organism: Malus domestica
Source: MapMan bin assignment (PLAZA 5.0)

Polypeptide (3):
MD02G1169400, MD15G1281800, MD15G1281900

Receptor (3):
MD08G1210400, MD08G1217600, MD15G1394300

MapMan bin: Phytohormone action > signalling peptides > NCRP (non-cysteine-rich-peptide) category > CEP-peptide activity
Identifier: 11.10.1.3
Parent bin: Phytohormone action > signalling peptides > NCRP (non-cysteine-rich-peptide) category
Child terms with annotated genes: Phytohormone action > signalling peptides > NCRP (non-cysteine-rich-peptide) category > CEP-peptide activity > CEP-precursor polypeptide (3); Phytohormone action > signalling peptides > NCRP (non-cysteine-rich-peptide) category > CEP-peptide activity > CEP-peptide receptor (CEPR) (3)
